L-kynurenine degradation in Kutzneria buriramensis

Class: Amino-acid degradation. Proteins placed by automatic annotation (unreviewed entries).

Sub-pathway: L-alanine and anthranilate from L-kynurenine
Step 1 of 1: kynureninase (EC 3.7.1.3). Genes: kynU (BCF44_102592, A0A3E0I6W2)
  3-hydroxy-L-kynurenine + H2O = 3-hydroxyanthranilate + L-alanine + H(+) [RHEA:25143]
  L-kynurenine + H2O = anthranilate + L-alanine + H(+) [RHEA:16813]
